A/V-type ATP synthase in Cyanobacterium aponinum PCC 10605

Genome GCF_000317675.1 (Cyanobacteriota); 1 of 8 orthologous groups present.

- NtpI, Archaeal/vacuolar-type H+-ATPase subunit I/STV1 (COG1269; EC 7.1.2.2): CYAN10605_RS06945 (WP_015219228.1, 300 aa)
  ATP + H2O + 4 H(+)(in) = ADP + phosphate + 5 H(+)(out)
Not found in this genome: NtpA (COG1155), NtpB (COG1156), NtpE (COG1390), NtpD (COG1394), NtpF (COG1436), NtpC (COG1527), NtpH (COG2811)
